L-leucine biosynthesis in Segetibacter aerophilus

Class: Amino-acid biosynthesis. Proteins placed by automatic annotation (unreviewed entries).

Sub-pathway: L-leucine from 3-methyl-2-oxobutanoate
Step 2 of 4: 3-isopropylmalate dehydratase (EC 4.2.1.33). Genes: SAE01_19650 (A0A512BBW7), leuC (SAE01_19640, A0A512BBX0)
  (2R,3S)-3-isopropylmalate = (2S)-2-isopropylmalate [RHEA:32287]
Step 3 of 4: 3-isopropylmalate dehydrogenase (EC 1.1.1.85). Genes: leuB_1 (SAE01_16790, A0A512BB49), leuB_2 (SAE01_19680, A0A512BC01)
  (2R,3S)-3-isopropylmalate + NAD(+) = 4-methyl-2-oxopentanoate + CO2 + NADH [RHEA:32271]
Step 4 of 4: branched-chain-amino-acid transaminase (EC 2.6.1.42). Genes: ilvE (SAE01_16630, A0A512BBF4)
  L-leucine + 2-oxoglutarate = 4-methyl-2-oxopentanoate + L-glutamate [RHEA:18321]
  L-valine + 2-oxoglutarate = 3-methyl-2-oxobutanoate + L-glutamate [RHEA:24813]
  L-isoleucine + 2-oxoglutarate = (S)-3-methyl-2-oxopentanoate + L-glutamate [RHEA:24801]
